Siroheme biosynthesis in Pandoraea sputorum

Class: Porphyrin-containing compound metabolism. Proteins placed by automatic annotation (unreviewed entries).

Other members. Genes: cysG_2 (SAMEA4530655_03835, A0A239SPN5), cysG_1 (SAMEA4530655_03605, A0A239SQ35)
